Threonine biosynthesis in Pelobacter propionicus DSM 2379

Genome GCF_000015045.1 (Thermodesulfobacteriota); 2 of 3 orthologous groups present.

- SrkA, Homoserine kinase (COG2334; EC 2.7.1.39): PPRO_RS14470 (WP_011736751.1, 328 aa)
  L-homoserine + ATP = O-phospho-L-homoserine + ADP + H(+)
- ThrC, Threonine synthase (COG0498; EC 4.2.3.1): PPRO_RS11850 (WP_011736257.1, 461 aa)
  O-phospho-L-homoserine + H2O = L-threonine + phosphate
Not found in this genome: ThrB (COG0083)
